EMBL GEMs Arthrobacter nitrophenolicus SJCon: Transport, Outer Membrane Porin
Organism: Arthrobacter nitrophenolicus SJCon
43 reactions and 1 gene.
The model file names no subsystems; reactions are grouped by the subsystem or pathway that their identifiers have in BiGG, VMH, KEGG or MetaCyc, so a group may be only a fragment of its pathway.

1. 3 hydroxyphenylacetic acid transport via diffusion extracellular to periplasm (3hoxpactex)
   3 Hydroxyphenylacetic acid [extracellular space] <-> 3 Hydroxyphenylacetic acid [periplasm]
   Genes: WP_009358065.1

2. LalaDgluMdap (tripeptide) transport via diffusion (extracellular to periplasm) (3PEPTtex)
   L-alanine-D-glutamate-meso-2,6-diaminoheptanedioate [extracellular space] <-> L-alanine-D-glutamate-meso-2,6-diaminoheptanedioate [periplasm]

3. N-Acetyl-D-glucosamine transport via diffusion (extracellular to periplasm) (ACGAtex)
   N-Acetyl-D-glucosamine [extracellular space] <-> N-Acetyl-D-glucosamine [periplasm]

4. O-Acetyl-L-serine transport via diffusion (extracellular to periplasm) (ACSERtex)
   O-Acetyl-L-serine [extracellular space] <-> O-Acetyl-L-serine [periplasm]

5. Alpha-ketoglutarate transport via diffusion (extracellular to periplasm) (AKGtex)
   2-Oxoglutarate [extracellular space] <-> 2-Oxoglutarate [periplasm]

6. Allantoin transport via diffusion (extracellular to periplasm) (ALLTNtex)
   Allantoin [extracellular space] <-> Allantoin [periplasm]

7. GlcNAc-anhMurNAc transport via diffusion (extracellular to periplasm) (ANHGMtex)
   N-Acetyl-D-glucosamine(anhydrous)N-Acetylmuramic acid [extracellular space] <-> N-Acetyl-D-glucosamine(anhydrous)N-Acetylmuramic acid [periplasm]

8. L-arabinose transport via diffusion (extracellular to periplasm) (ARBtex)
   L-Arabinose [extracellular space] <-> L-Arabinose [periplasm]

9. L-aspartate transport via diffusion (extracellular to periplasm) (ASPtex)
   L-Aspartate [extracellular space] <-> L-Aspartate [periplasm]

10. Cellobiose transport transport via diffusion extracellular to periplasm (CLBtex)
   Cellobiose [extracellular space] <-> Cellobiose [periplasm]
   Genes: WP_009358065.1

11. Cellobiose transport via permease (CLBtpp)
   Cellobiose [periplasm] -> Cellobiose [cytosol]

12. L-carnitine transport via diffusion (extracellular to periplasm) (CRNtex)
   L-Carnitine [extracellular space] <-> L-Carnitine [periplasm]

13. D-arabinose transport via diffusion (extracellular to periplasm) (DARBtex)
   D Arabinose [extracellular space] <-> D Arabinose [periplasm]
   Genes: WP_009358065.1

14. Decanoate transport via diffusion (extracellular to periplasm) (DCAtex)
   Decanoate (n-C10:0) [extracellular space] <-> Decanoate (n-C10:0) [periplasm]

15. D-lactate transport via diffusion (extracellular to periplasm) (D_LACtex)
   D-Lactate [extracellular space] <-> D-Lactate [periplasm]

16. Iron (II) transport via diffusion (extracellular to periplasm) (FE2tex)
   Fe2+ [extracellular space] <-> Fe2+ [periplasm]

17. Fumarate transport via diffusion (extracellular to periplasm) (FUMtex)
   Fumarate [extracellular space] <-> Fumarate [periplasm]

18. Glycero-3-phosphoethanolamine transport via diffusion (extracellular to periplasm) (G3PEtex)
   Sn-Glycero-3-phosphoethanolamine [extracellular space] <-> Sn-Glycero-3-phosphoethanolamine [periplasm]

19. Glucose transport via diffusion (extracellular to periplasm) (GLCtex)
   D-Glucose [extracellular space] <-> D-Glucose [periplasm]

20. Glycine betaine transport via diffusion (extracellular to periplasm) (GLYBtex)
   Glycine betaine [extracellular space] <-> Glycine betaine [periplasm]

21. H2O transport via diffusion (extracellular to periplasm) (H2Otex)
   H2O [extracellular space] <-> H2O [periplasm]
   Genes: none (spontaneous)

22. H2s transport via diffusion (extracellular to periplasm) (H2Stex)
   Hydrogen sulfide [extracellular space] <-> Hydrogen sulfide [periplasm]

23. L-isoleucine transport via diffusion (extracellular to periplasm) (ILEtex)
   L-Isoleucine [extracellular space] <-> L-Isoleucine [periplasm]

24. L-leucine transport via diffusion (extracellular to periplasm) (LEUtex)
   L-Leucine [extracellular space] <-> L-Leucine [periplasm]

25. L-lactate transport via diffusion (extracellular to periplasm) (L_LACtex)
   L-Lactate [extracellular space] <-> L-Lactate [periplasm]

26. D-Malate transport via diffusion (extracellular to periplasm) (MALDtex)
   D-Malate [extracellular space] <-> D-Malate [periplasm]

27. Melibiose transport via diffusion (extracellular to periplasm) (MELIBtex)
   Melibiose [extracellular space] <-> Melibiose [periplasm]

28. Magnesium (Mg+2) transport via diffusion (extracellular to periplasm) (MG2tex)
   Magnesium [extracellular space] <-> Magnesium [periplasm]

29. S-methyl-L-methionine transport via diffusion (extracellular to periplasm) (MMETtex)
   S-Methyl-L-methionine [extracellular space] <-> S-Methyl-L-methionine [periplasm]

30. Methanesulfonate transport via diffusion (extracellular to periplasm) (MSO3tex)
   Methanesulfonate [extracellular space] <-> Methanesulfonate [periplasm]

31. Ammonia transport via diffusion (extracellular to periplasm) (NH4tex)
   Ammonium [extracellular space] <-> Ammonium [periplasm]
   Genes: none (spontaneous)

32. Nitrite transport via diffusion (extracellular to periplasm) (NO2tex)
   Nitrite [extracellular space] <-> Nitrite [periplasm]

33. Oxaloacetate transport via diffusion extracellular to periplasm (OAAtex), EC 5.3.2.2
   Oxaloacetate [extracellular space] <-> Oxaloacetate [periplasm]

34. Octanoate transport via diffusion (extracellular to periplasm) (OCTAtex)
   Octanoate (n-C8:0) [extracellular space] <-> Octanoate (n-C8:0) [periplasm]

35. Orotate transport via diffusion (extracellular to periplasm) (OROTtex)
   Orotate [extracellular space] <-> Orotate [periplasm]

36. Propionate transport via diffusion (PPAtex)
   Propionate (n-C3:0) [extracellular space] <-> Propionate (n-C3:0) [periplasm]

37. Raffinose transport transport via diffusion extracellular to periplasm (RAFFtex)
   Raffinose [extracellular space] <-> Raffinose [periplasm]
   Genes: WP_009358065.1

38. Ribose transport via diffusion (extracellular to periplasm) (RIBtex)
   D-Ribose [extracellular space] <-> D-Ribose [periplasm]

39. Shikimate transport via diffusion (extracellular to periplasm) (SKMtex)
   Shikimate [extracellular space] <-> Shikimate [periplasm]

40. Tartrate transport via diffusion (extracellular to periplasm) (TARTRtex)
   L-tartrate [extracellular space] <-> L-tartrate [periplasm]

41. Taurine transport via diffusion (extracellular to periplasm) (TAURtex)
   Taurine [extracellular space] <-> Taurine [periplasm]

42. Tetrathionate transport via diffusion extracellular to periplasm (TETtex)
   Tetrathionate [extracellular space] <-> Tetrathionate [periplasm]

43. L-valine transport via diffusion (extracellular to periplasm) (VALtex)
   L-Valine [extracellular space] <-> L-Valine [periplasm]